Phosphatidylglycerol biosynthesis in Candidatus Electrothrix aarhusensis

Class: Phospholipid metabolism. Proteins placed by automatic annotation (unreviewed entries).

Other members. Genes: H206_00679 (A0A3S3QYI8), pgpA (H206_05559, A0A3S3UDT7)
